Organism: Arabidopsis thaliana
Source: MapMan bin assignment (MapMan store resource 532)

Subgroup 1 (2):
- SPS1 (solanesyl diphosphate synthase 1)
- SPS2 (solanesyl diphosphate synthase 2)

Trans-long-chain prenyl (1):
GPS1

MapMan bin: Coenzyme metabolism > prenylquinone biosynthesis > solanesyl diphosphate synthase activities
Identifier: 7.8.2
Parent bin: Coenzyme metabolism > prenylquinone biosynthesis
Child terms with annotated genes: Coenzyme metabolism > prenylquinone biosynthesis > solanesyl diphosphate synthase activities > solanesyl diphosphate synthase (SPS1/2) (2); Coenzyme metabolism > prenylquinone biosynthesis > solanesyl diphosphate synthase activities > trans-long-chain prenyl diphosphate synthase (PPPS) (1)
